Organism: Ananas comosus
Source: MapMan bin assignment (PLAZA 5.0)

Genes assigned to this bin (2):
- LOC109723183 (bet1-like protein At4g14600)
- LOC109721606 (bet1-like protein At4g14600)

MapMan bin: Vesicle trafficking > post-Golgi trafficking > target membrane fusion > membrane fusion complexes > Qc-type SNARE components > SFT12-group component
Identifier: 22.3.5.1.4.5
Parent bin: Vesicle trafficking > post-Golgi trafficking > target membrane fusion > membrane fusion complexes > Qc-type SNARE components
